Organism: Mus musculus (translated from human by orthology)
Evidence: text mining, prediction, high-throughput screens or automatic expansion of pathway diagrams; not curated as such by hand

Text-mined or predicted regulation:
1. Transcription factors without a cited paper, each regulates transcription of [this gene product]: Atf1, Hbp1, Irf2, Mbd1, Zfp384, Zhx2 [ReMap, DoRothEA confidence D]; Cebpa, Ctcf, E2f4, Esr1, Ets1, Foxa1, Gata3, Hnf4a, Mitf, Stat1, Tfap2c [PAZAR, DoRothEA confidence D]

Target: Phyh
Identifier: O35386
Protein name: Phytanoyl-CoA dioxygenase, peroxisomal